One subsystem of AGORA2 Bacillus megaterium SF185, a genome-scale metabolic model of Bacillus megaterium SF185, version 2.01: 14 reactions and 10 genes.

1. Cytosine Deaminase, EC 3.5.4.1
   cytosine + H2O + H+ -> Ammonium + uracil  (cytosol)
   Genes: Bacillus_megaterium_SF185__.RAST.CDS.1324

2. Pyrimidine-Nucleoside Phosphorylase (Uracil), EC 2.4.2.2, 2.4.2.3
   phosphate + Uridine <-> alpha-D-Ribose 1-phosphate + uracil  (cytosol)
   Genes: Bacillus_megaterium_SF185__.RAST.CDS.3260 or Bacillus_megaterium_SF185__.RAST.CDS.1977

3. pyrimidine nucleoside phosphorylase cytosine, EC 2.4.2.2
   cytosine + alpha-D-Ribose 1-phosphate <-> Cytidine + phosphate  (cytosol)
   Genes: Bacillus_megaterium_SF185__.RAST.CDS.3260

4. Cytidine Deaminase, EC 3.5.4.5
   Cytidine + H2O + H+ -> Ammonium + Uridine  (cytosol)
   Genes: Bacillus_megaterium_SF185__.RAST.CDS.5112 or Bacillus_megaterium_SF185__.RAST.CDS.3258

5. Deoxycytidine Deaminase, EC 3.5.4.5
   Deoxycytidine + H2O + H+ -> Deoxyuridine + Ammonium  (cytosol)
   Genes: Bacillus_megaterium_SF185__.RAST.CDS.5112 or Bacillus_megaterium_SF185__.RAST.CDS.3258

6. Dihydropyrimidinase (5, 6-Dihydrouracil), EC 3.5.2.2
   5,6-dihydrouracil + H2O -> N-carbamoyl-beta-alaninate + H+  (cytosol)
   Genes: Bacillus_megaterium_SF185__.RAST.CDS.4981

7. B-Ureidopropionase, EC 3.5.1.6
   N-carbamoyl-beta-alaninate + H2O + 2 H+ -> beta-alanine + CO2 + Ammonium  (cytosol)
   Genes: Bacillus_megaterium_SF185__.RAST.CDS.3126

8. Dihydropyrimidinase (Dihydrothymine), EC 3.5.2.2
   5,6-dihydrothymine + H2O -> 3-Ureidoisobutyrate + H+  (cytosol)
   Genes: Bacillus_megaterium_SF185__.RAST.CDS.4981

9. Beta-Ureidopropionase (D-3-Amino-Isobutanoate Forming)
   3-Ureidoisobutyrate + H2O + 2 H+ -> D-3-Amino-isobutanoate + CO2 + Ammonium  (cytosol)
   Genes: Bacillus_megaterium_SF185__.RAST.CDS.3126

10. Dihydrothymin Dehydrogenase (NADP), EC 1.3.1.2
   5,6-dihydrothymine + NADP+ <-> H+ + NADPH + Thymine  (cytosol)
   Genes: Bacillus_megaterium_SF185__.RAST.CDS.4982

11. dihydrouracil dehydrogenase (NADP) irreversible
   5,6-dihydrouracil + NADP+ -> H+ + NADPH + uracil  (cytosol)
   Genes: Bacillus_megaterium_SF185__.RAST.CDS.4982

12. 5-Methylcytosine aminohydrolase, EC 3.5.4.1
   5-Methylcytosine + H2O + H+ -> Ammonium + Thymine  (cytosol)
   Genes: Bacillus_megaterium_SF185__.RAST.CDS.1324

13. ATP:Deoxycitidine 5-Phosphotransferase, EC 2.7.1.74
   ATP + Deoxycytidine -> ADP + dCMP + H+  (cytosol)
   Genes: Bacillus_megaterium_SF185__.RAST.CDS.62

14. DCMP Deaminase, EC 3.5.4.12
   dCMP + H2O + H+ <-> dUMP + Ammonium  (cytosol)
   Genes: Bacillus_megaterium_SF185__.RAST.CDS.5139

Genes: Bacillus_megaterium_SF185__.RAST.CDS.3126, Bacillus_megaterium_SF185__.RAST.CDS.1324, Bacillus_megaterium_SF185__.RAST.CDS.5112, Bacillus_megaterium_SF185__.RAST.CDS.3258, Bacillus_megaterium_SF185__.RAST.CDS.5139, Bacillus_megaterium_SF185__.RAST.CDS.4981, Bacillus_megaterium_SF185__.RAST.CDS.4982, Bacillus_megaterium_SF185__.RAST.CDS.3260, Bacillus_megaterium_SF185__.RAST.CDS.1977, Bacillus_megaterium_SF185__.RAST.CDS.62

Subsystem: Pyrimidine catabolism